MapMan bin: Cell cycle organisation > DNA replication > telomere replication > telomerase ribonucleoprotein complex > associated TERT:POT-interacting component ARM
Species: Amborella trichopoda
Database: MapMan bin assignment (PLAZA 5.0)
Identifier: 13.2.5.1.3
Parent bin: Cell cycle organisation > DNA replication > telomere replication > telomerase ribonucleoprotein complex

Genes assigned to this bin (1):
- ATR0097G005
